A KEGG organism pathway
Organism: Xanthomonas graminis (Prokaryotes > Bacteria > other Gammaproteobacteria > Xanthomonas)
The steps and any description are KEGG's general ones. This genome's genes are matched to them by orthology.
Only part of this genome's gene assignments is listed here.

## Reaction sequence 1
1. D-Glyceraldehyde 3-phosphate + Pyruvate <=> 1-Deoxy-D-xylulose 5-phosphate. Pyruvate + D-Glyceraldehyde 3-phosphate <=> 1-Deoxy-D-xylulose 5-phosphate + CO2 (R05636, EC 2.2.1.7). Catalysed by 1-deoxy-D-xylulose-5-phosphate synthase: dxs (KFS84_10880).
2. 1-Deoxy-D-xylulose 5-phosphate => 2-C-Methyl-D-erythritol 4-phosphate. 2-C-Methyl-D-erythritol 4-phosphate + NADP+ <=> 1-Deoxy-D-xylulose 5-phosphate + NADPH + H+ (R05688, EC 1.1.1.267). Catalysed by 1-deoxy-D-xylulose-5-phosphate reductoisomerase: dxr (KFS84_08290).
3. 2-C-Methyl-D-erythritol 4-phosphate => 4-(Cytidine 5'-diphospho)-2-C-methyl-D-erythritol. 2-C-Methyl-D-erythritol 4-phosphate + CTP <=> 4-(Cytidine 5'-diphospho)-2-C-methyl-D-erythritol + Diphosphate (R05633, EC 2.7.7.60). Catalysed by 2-C-methyl-D-erythritol 4-phosphate cytidylyltransferase: ispD (KFS84_12000).
4. 4-(Cytidine 5'-diphospho)-2-C-methyl-D-erythritol => 2-Phospho-4-(cytidine 5'-diphospho)-2-C-methyl-D-erythritol. 4-(Cytidine 5'-diphospho)-2-C-methyl-D-erythritol + ATP <=> 2-Phospho-4-(cytidine 5'-diphospho)-2-C-methyl-D-erythritol + ADP (R05634, EC 2.7.1.148). Catalysed by 4-diphosphocytidyl-2-C-methyl-D-erythritol kinase: ispE (KFS84_04835).
5. 2-Phospho-4-(cytidine 5'-diphospho)-2-C-methyl-D-erythritol => 2-C-Methyl-D-erythritol 2,4-cyclodiphosphate. 2-Phospho-4-(cytidine 5'-diphospho)-2-C-methyl-D-erythritol <=> 2-C-Methyl-D-erythritol 2,4-cyclodiphosphate + CMP (R05637, EC 4.6.1.12). Catalysed by 2-C-methyl-D-erythritol 2,4-cyclodiphosphate synthase: ispF (KFS84_11995).
6. 2-C-Methyl-D-erythritol 2,4-cyclodiphosphate => 1-Hydroxy-2-methyl-2-butenyl 4-diphosphate. 2-C-Methyl-D-erythritol 2,4-cyclodiphosphate + 2 Reduced ferredoxin <=> 1-Hydroxy-2-methyl-2-butenyl 4-diphosphate + H2O + 2 Oxidized ferredoxin (R08689, EC 1.17.7.1). Catalysed by (E)-4-hydroxy-3-methylbut-2-enyl-diphosphate synthase: ispG (KFS84_11630). Alternatively: 1-Hydroxy-2-methyl-2-butenyl 4-diphosphate + H2O + Oxidized flavodoxin <=> 2-C-Methyl-D-erythritol 2,4-cyclodiphosphate + Reduced flavodoxin (R10859, EC 1.17.7.3). Catalysed by (E)-4-hydroxy-3-methylbut-2-enyl-diphosphate synthase: ispG.
7. 1-Hydroxy-2-methyl-2-butenyl 4-diphosphate => Isopentenyl diphosphate. 1-Hydroxy-2-methyl-2-butenyl 4-diphosphate + 2 Reduced ferredoxin + 2 H+ <=> Isopentenyl diphosphate + 2 Oxidized ferredoxin + H2O (R05884, EC 1.17.7.4). Catalysed by 4-hydroxy-3-methylbut-2-en-1-yl diphosphate reductase: ispH (KFS84_14665).
8. Isopentenyl diphosphate <=> Dimethylallyl diphosphate (R01123, EC 5.3.3.2). Catalysed by isopentenyl-diphosphate Delta-isomerase: fni (KFS84_07240).

## Further reactions
  1-Hydroxy-2-methyl-2-butenyl 4-diphosphate => Dimethylallyl diphosphate. Dimethylallyl diphosphate + 2 Oxidized ferredoxin + H2O <=> 1-Hydroxy-2-methyl-2-butenyl 4-diphosphate + 2 Reduced ferredoxin + 2 H+ (R08210, EC 1.17.7.4). Catalysed by 4-hydroxy-3-methylbut-2-en-1-yl diphosphate reductase: ispH.
  trans,trans-Farnesyl diphosphate => di-trans,poly-cis-Undecaprenyl diphosphate. trans,trans-Farnesyl diphosphate + 8 Isopentenyl diphosphate <=> di-trans,poly-cis-Undecaprenyl diphosphate + 8 Diphosphate (R06447, EC 2.5.1.31). Catalysed by undecaprenyl diphosphate synthase: uppS (KFS84_08300).

This pathway is Terpenoid backbone biosynthesis - Xanthomonas graminis.
KEGG pathway xgm00900
Class: Metabolism > Metabolism of terpenoids and polyketides

## Modules complete in this genome
  C5 isoprenoid biosynthesis, non-mevalonate pathway (M00096)
